# Photosynthesis > photophosphorylation > photosystem II > assembly > assembly factor (HCF106)

Organism: Brassica oleracea
Source: MapMan bin assignment (PLAZA 5.0)

Genes assigned to this bin (2):
- BolC2t08101H
- BolC3t14229H

Identifier: 1.1.1.3.4
Parent bin: Photosynthesis > photophosphorylation > photosystem II > assembly
